L-lysine biosynthesis via AAA pathway in Candolleomyces aberdarensis

Class: Amino-acid biosynthesis. Proteins placed by automatic annotation (unreviewed entries).

Sub-pathway: L-alpha-aminoadipate from 2-oxoglutarate
Step 1 of 5: homocitrate synthase (EC 2.3.3.14). Genes: EST38_g1551 (A0A4Q2DV41)
  acetyl-CoA + 2-oxoglutarate + H2O = (2R)-homocitrate + CoA + H(+) [RHEA:12929]
Step 3 of 5: homoaconitate hydratase (EC 4.2.1.36). Genes: EST38_g4581 (A0A4Q2DM91)
  (2R,3S)-homoisocitrate = cis-homoaconitate + H2O [RHEA:15485]

Sub-pathway: L-lysine from L-alpha-aminoadipate (fungal route)
Step 1 of 3: L-aminoadipate-semialdehyde dehydrogenase (EC 1.2.1.31); L-2-aminoadipate reductase (EC 1.2.1.95). Genes: EST38_g5670 (A0A4Q2DML3)
  (S)-2-amino-6-oxohexanoate + NAD(+) + H2O = L-2-aminoadipate + NADH + 2 H(+) [RHEA:12308]
  (S)-2-amino-6-oxohexanoate + AMP + diphosphate + NADP(+) = L-2-aminoadipate + NADPH + ATP + H(+) [RHEA:46936]
  (S)-2-amino-6-oxohexanoate + NADP(+) + H2O = L-2-aminoadipate + NADPH + 2 H(+) [RHEA:12304]
Step 3 of 3: saccharopine dehydrogenase (NAD(+), L-lysine-forming) (EC 1.5.1.7). Genes: EST38_g7622 (A0A4Q2DEN4)
  L-saccharopine + NAD(+) + H2O = L-lysine + 2-oxoglutarate + NADH + H(+) [RHEA:12440]
